Polypeptide chain elongation in Pedobacter paludis

Class: Protein biosynthesis. Proteins placed by automatic annotation (unreviewed entries).

Other members. Genes: efp (DF947_06675, A0A317F0Q5), efp (DF947_06680, A0A317F277)
